Glycogen metabolism in Phasianus colchicus

Class: Glycan biosynthesis. Proteins placed by automatic annotation (unreviewed entries).

Other members. Genes: ENSPCLG00000008341.1 (A0A669PN09), ENSPCLG00000011707.1 (A0A669Q2F6), PHKB (A0A669QSW3)
